Gut microbiome atlas model msp_0556: Amino sugar and nucleotide sugar metabolism
Organism: unclassified Clostridiales 4 (metagenomic species pangenome msp_0556)
15 reactions.
The model file names no subsystems; reactions are grouped by the subsystem or pathway that their identifiers have in BiGG, VMH, KEGG or MetaCyc, so a group may be only a fragment of its pathway.

1. Hexosaminidase, EC 3.2.1.52
   H2O + Chitobiose -> 2 N-Acetyl-D-glucosamine  (cytosol)

2. ATP:N-acetyl-D-glucosamine 6-phosphotransferase, EC 2.7.1.59
   ATP + N-Acetyl-D-glucosamine -> ADP + N-Acetyl-D-glucosamine 6-phosphate  (cytosol)

3. N-Acetyl-D-glucosamine-6-phosphate amidohydrolase, EC 3.5.1.25
   H2O + N-Acetyl-D-glucosamine 6-phosphate -> Acetate + D-Glucosamine phosphate  (cytosol)

4. Acetyl-CoA:D-glucosamine-6-phosphate N-acetyltransferase, EC 2.3.1.4
   Acetyl-CoA + D-Glucosamine phosphate -> CoA + H+ + N-Acetyl-D-glucosamine 6-phosphate  (cytosol)

5. D-Glucosamine 1-phosphate 1,6-phosphomutase, EC 5.4.2.10, 5.4.2.2
   D-Glucosamine1-phosphate <-> D-Glucosamine phosphate  (cytosol)

6. N-Acetylneuraminate pyruvate-lyase, EC 4.1.3.3
   Neu5Ac <-> Pyruvate + N-Acetyl-D-mannosamine  (cytosol)

7. ATP:D-glucosamine phosphotransferase, EC 2.7.1.1, 2.7.1.8
   ATP + GLUM -> ADP + D-Glucosamine phosphate  (cytosol)

8. Acetyl-CoA:D-glucosamine-1-phosphate N-acetyltransferase, EC 2.3.1.157, 2.3.1.4
   Acetyl-CoA + D-Glucosamine1-phosphate -> CoA + H+ + N-Acetyl-D-glucosamine1-phosphate  (cytosol)

9. UTP:N-acetyl-alpha-D-glucosamine-1-phosphate uridylyltransferase, EC 2.7.7.23
   UTP + N-Acetyl-D-glucosamine1-phosphate <-> PPi + UDP-N-acetylglucosamine  (cytosol)

10. UDP-N-acetyl-D-glucosamine 2-epimerase, EC 5.1.3.14
   UDP-N-acetylglucosamine <-> UDP-N-acetyl-D-mannosamine  (cytosol)

11. rxn01953, EC 3.1.4.-, 5.1.3.14
   H2O + UDP-N-acetyl-D-mannosamine -> UDP + N-Acetyl-D-mannosamine  (cytosol)

12. Phosphoenolpyruvate:UDP-N-acetyl-D-glucosamine, EC 2.5.1.7
   UDP-N-acetylglucosamine + Phosphoenolpyruvate <-> Phosphate + H+ + UDP-N-acetylglucosamine enolpyruvate  (cytosol)

13. UDP-N-acetylmuramate:NADP+ oxidoreductase, EC 1.1.1.158
   NADH + H+ + UDP-N-acetylglucosamine enolpyruvate -> NAD + UDP-MurNAc  (cytosol)

14. UDP-N-acetylmuramate:NADP+ oxidoreductase, EC 1.1.1.158
   NADPH + H+ + UDP-N-acetylglucosamine enolpyruvate -> NADP + UDP-MurNAc  (cytosol)

15. N-acetylmuramate 6-phosphate hydrolase, EC 4.2.1.126
   H2O + MurNAc 6-phosphate -> D-Lactate + N-Acetyl-D-glucosamine 6-phosphate  (cytosol)